Amino sugar and nucleotide sugar metabolism - Marinitoga piezophila
KEGG pathway mpz00520
Organism: Marinitoga piezophila (Prokaryotes > Bacteria > Thermotogota > Marinitoga)
Genes are placed on KEGG's reference pathway by orthology. The organism may not use every step.
Class: Metabolism > Glycan biosynthesis and metabolism

## UDP-MurNAc biosynthesis, Fru-6P => UDP-MurNAc (module M00995, complete in this genome)
Step 1: D-Fructose 6-phosphate => D-Glucosamine 6-phosphate. L-Glutamine + D-Fructose 6-phosphate <=> L-Glutamate + D-Glucosamine 6-phosphate (R00768, EC 2.6.1.16). Catalysed by glutamine---fructose-6-phosphate transaminase (isomerizing): Marpi_1017, Marpi_1642.
Step 2: D-Glucosamine 6-phosphate <=> alpha-D-Glucosamine 1-phosphate. alpha-D-Glucosamine 1-phosphate <=> D-Glucosamine 6-phosphate (R02060, EC 5.4.2.10). Catalysed by phosphoglucosamine mutase: Marpi_2015.
Step 3: alpha-D-Glucosamine 1-phosphate => N-Acetyl-alpha-D-glucosamine 1-phosphate. Acetyl-CoA + alpha-D-Glucosamine 1-phosphate <=> CoA + N-Acetyl-alpha-D-glucosamine 1-phosphate (R05332, EC 2.3.1.157). Catalysed by bifunctional UDP-N-acetylglucosamine pyrophosphorylase / glucosamine-1-phosphate N-acetyltransferase: Marpi_1774.
Step 4: N-Acetyl-alpha-D-glucosamine 1-phosphate => UDP-N-acetyl-alpha-D-glucosamine. UTP + N-Acetyl-alpha-D-glucosamine 1-phosphate <=> Diphosphate + UDP-N-acetyl-alpha-D-glucosamine (R00416, EC 2.7.7.23). Catalysed by bifunctional UDP-N-acetylglucosamine pyrophosphorylase / glucosamine-1-phosphate N-acetyltransferase: Marpi_1774.
Step 5: UDP-N-acetyl-alpha-D-glucosamine => UDP-N-acetyl-3-(1-carboxyvinyl)-D-glucosamine. Phosphoenolpyruvate + UDP-N-acetyl-alpha-D-glucosamine <=> UDP-N-acetyl-3-(1-carboxyvinyl)-D-glucosamine + Orthophosphate (R00660, EC 2.5.1.7). Catalysed by UDP-N-acetylglucosamine 1-carboxyvinyltransferase: Marpi_0036.
Step 6: UDP-N-acetyl-3-(1-carboxyvinyl)-D-glucosamine => UDP-N-acetylmuramate. UDP-N-acetylmuramate + NAD+ <=> UDP-N-acetyl-3-(1-carboxyvinyl)-D-glucosamine + NADH + H+ (R03191, EC 1.3.1.98). Catalysed by UDP-N-acetylmuramate dehydrogenase: Marpi_0351. Alternatively: UDP-N-acetylmuramate + NADP+ <=> UDP-N-acetyl-3-(1-carboxyvinyl)-D-glucosamine + NADPH + H+ (R03192, EC 1.3.1.98). Catalysed by UDP-N-acetylmuramate dehydrogenase: Marpi_0351.

## UDP-Gal biosynthesis, Gal => UDP-Gal (module M00554, complete in this genome)
Step 1: alpha-D-Galactose => alpha-D-Galactose 1-phosphate. ATP + alpha-D-Galactose <=> ADP + alpha-D-Galactose 1-phosphate (R01092, EC 2.7.1.6). Catalysed by galactokinase: Marpi_2052.
Step 2: alpha-D-Galactose 1-phosphate <=> UDP-alpha-D-galactose. UDP-glucose + alpha-D-Galactose 1-phosphate <=> D-Glucose 1-phosphate + UDP-alpha-D-galactose (R00955, EC 2.7.7.12). Catalysed by UDPglucose--hexose-1-phosphate uridylyltransferase: Marpi_1478, Marpi_2053.

## UDP-Glc biosynthesis, Glc => UDP-Glc (module M00549, partly present)
Step 1: alpha-D-Glucose => alpha-D-Glucose 6-phosphate. ATP + alpha-D-Glucose <=> ADP + alpha-D-Glucose 6-phosphate (R01786, EC 2.7.1.2). Catalysed by glucokinase: Marpi_1273.
Step 2: alpha-D-Glucose 6-phosphate <=> D-Glucose 1-phosphate. D-Glucose 1-phosphate <=> alpha-D-Glucose 6-phosphate (R00959, EC 5.4.2.2). Catalysed by phosphoglucomutase: Marpi_0576, Marpi_0079.
Step 3: D-Glucose 1-phosphate <=> UDP-glucose. Reaction R00289. No gene is listed for this step.

## GDP-Man biosynthesis, Fru-6P => GDP-Man (module M01000, partly present)
Step 1: D-Fructose 6-phosphate <=> D-Mannose 6-phosphate. D-Mannose 6-phosphate <=> D-Fructose 6-phosphate (R00772, EC 5.3.1.8). Catalysed by mannose-6-phosphate isomerase: Marpi_1726.
Step 2: D-Mannose 6-phosphate <=> D-Mannose 1-phosphate. Reaction R01818. No gene is listed for this step.
Step 3: D-Mannose 1-phosphate <=> GDP-mannose. GTP + D-Mannose 1-phosphate <=> Diphosphate + GDP-mannose (R00885, EC 2.7.7.13). Catalysed by mannose-1-phosphate guanylyltransferase: Marpi_1053.

## Further reactions
- UDP-glucose <=> UDP-alpha-D-galactose (R00291, EC 5.1.3.2). Catalysed by UDP-glucose 4-epimerase: Marpi_1263.
- UDP-N-acetyl-alpha-D-glucosamine <=> UDP-N-acetyl-D-mannosamine (R00420, EC 5.1.3.14). Catalysed by UDP-N-acetylglucosamine 2-epimerase (non-hydrolysing): Marpi_0200.
- N-Acetyl-D-glucosamine 6-phosphate => D-Glucosamine 6-phosphate. N-Acetyl-D-glucosamine 6-phosphate + H2O <=> D-Glucosamine 6-phosphate + Acetate (R02059, EC 3.5.1.25). Catalysed by N-acetylglucosamine-6-phosphate deacetylase: Marpi_1287.
- Chitobiose => N-Acetyl-D-glucosamine. Chitobiose + H2O <=> 2 N-Acetyl-D-glucosamine (R00022, EC 3.2.1.52). Catalysed by beta-N-acetylhexosaminidase: Marpi_1021.
- alpha-D-Glucose 6-phosphate <=> beta-D-Fructose 6-phosphate (R02740, EC 5.3.1.9). Catalysed by glucose-6-phosphate isomerase: Marpi_0059.
- alpha-D-Glucose 6-phosphate <=> D-Fructose 6-phosphate (R13199, EC 5.3.1.9). Catalysed by glucose-6-phosphate isomerase: Marpi_0059.
- D-Glucose 1-phosphate <=> ADP-glucose. ATP + D-Glucose 1-phosphate <=> Diphosphate + ADP-glucose (R00948, EC 2.7.7.27). Catalysed by glucose-1-phosphate adenylyltransferase: Marpi_0507, Marpi_0508.
- GDP-L-fucose <=> GDP-4-dehydro-6-deoxy-D-mannose. GDP-L-fucose + NADP+ <=> GDP-4-dehydro-6-deoxy-D-mannose + NADPH + H+ (R05692, EC 1.1.1.271). Catalysed by GDP-L-fucose synthase: Marpi_1185, Marpi_1194, Marpi_1228.

## Other genes on the map
- Marpi_1463: nucleotide sugar dehydrogenase [K13015; EC 1.1.1.136]
- Marpi_1464: putative dehydrogenase [K13020; EC 1.1.1.335]
- Marpi_1253: UDP-N-acetylglucosamine 2-epimerase [K13019; EC 5.1.3.23]
- Marpi_1186: GDP-mannose 4,6-dehydratase [K01711; EC 4.2.1.47]
- Marpi_1227: GDP-mannose 4,6-dehydratase [K01711; EC 4.2.1.47]
- Marpi_1257: putative PLP-dependent enzyme possibly involved in cell wall biogenesis [K13010; EC 2.6.1.102]
- Marpi_1344: putative PLP-dependent enzyme possibly involved in cell wall biogenesis [K13010; EC 2.6.1.102]

## Modules complete in this genome
- UDP-Gal biosynthesis, Gal => UDP-Gal (M00554)
- UDP-GlcNAc biosynthesis, prokaryotes, Fru-6P => UDP-GlcNAc (M00909)
- UDP-MurNAc biosynthesis, Fru-6P => UDP-MurNAc (M00995)
